Organism: Nitrosopumilus zosterae. Proteins placed by automatic annotation (unreviewed entries).

Sub-pathway: 5-aminolevulinate from L-glutamyl-tRNA(Glu)
Step 1 of 2: glutamyl-tRNA reductase (EC 1.2.1.70). Genes: hemA (NZNM25_03900, A0A2S2KPN6), hemA (NZNM25_06480, A0A2S2KQM2)
  (S)-4-amino-5-oxopentanoate + tRNA(Glu) + NADP(+) = L-glutamyl-tRNA(Glu) + NADPH + H(+) [RHEA:12344]
Step 2 of 2: glutamate-1-semialdehyde 2,1-aminomutase (EC 5.4.3.8). Genes: hemL (NZNM25_04080, A0A2S2KPZ4)
  (S)-4-amino-5-oxopentanoate = 5-aminolevulinate [RHEA:14265]

Sub-pathway: coproporphyrinogen-III from 5-aminolevulinate
Step 1 of 4: porphobilinogen synthase (EC 4.2.1.24). Genes: hemB (NZNM25_03910, A0A2S2KPJ9)
  2 5-aminolevulinate = porphobilinogen + 2 H2O + H(+) [RHEA:24064]

Pathway: protoporphyrin-IX biosynthesis (porphyrin-containing compound metabolism) in Nitrosopumilus zosterae.
